L-lysine biosynthesis via DAP pathway in Planococcus koreensis

Class: Amino-acid biosynthesis. Proteins placed by automatic annotation (unreviewed entries).

Sub-pathway: (S)-tetrahydrodipicolinate from L-aspartate
Step 1 of 4: aspartate kinase (EC 2.7.2.4). Genes: HNQ44_000602 (A0A7W8CSI0), HNQ44_002120 (A0A7W8CSU4)
  L-aspartate + ATP = 4-phospho-L-aspartate + ADP [RHEA:23776]
Step 2 of 4: aspartate-semialdehyde dehydrogenase (EC 1.2.1.11). Genes: asd (HNQ44_000308, A0A7W8FSC1)
  L-aspartate 4-semialdehyde + phosphate + NADP(+) = 4-phospho-L-aspartate + NADPH + H(+) [RHEA:24284]
Step 3 of 4: 4-hydroxy-tetrahydrodipicolinate synthase (EC 4.3.3.7). Genes: dapA (HNQ44_001618, A0A7W8FU42)
  L-aspartate 4-semialdehyde + pyruvate = (2S,4S)-4-hydroxy-2,3,4,5-tetrahydrodipicolinate + H2O + H(+) [RHEA:34171]
Step 4 of 4: 4-hydroxy-tetrahydrodipicolinate reductase (EC 1.17.1.8). Genes: dapB (HNQ44_000091, A0A7W8CQT2)
  (S)-2,3,4,5-tetrahydrodipicolinate + NADP(+) + H2O = (2S,4S)-4-hydroxy-2,3,4,5-tetrahydrodipicolinate + NADPH + H(+) [RHEA:35331]
  (S)-2,3,4,5-tetrahydrodipicolinate + NAD(+) + H2O = (2S,4S)-4-hydroxy-2,3,4,5-tetrahydrodipicolinate + NADH + H(+) [RHEA:35323]

Sub-pathway: LL-2,6-diaminopimelate from (S)-tetrahydrodipicolinate (acetylase route)
Step 1 of 3: tetrahydrodipicolinate N-acetyltransferase (EC 2.3.1.89). Genes: dapH (HNQ44_000476, A0A7W8CQK9)
  (S)-2,3,4,5-tetrahydrodipicolinate + acetyl-CoA + H2O = L-2-acetamido-6-oxoheptanedioate + CoA [RHEA:13085]

Sub-pathway: DL-2,6-diaminopimelate from LL-2,6-diaminopimelate
Step 1 of 1: diaminopimelate epimerase (EC 5.1.1.7). Genes: dapF (HNQ44_000025, A0A7W8CNG2)
  (2S,6S)-2,6-diaminopimelate = meso-2,6-diaminopimelate [RHEA:15393]

Sub-pathway: L-lysine from DL-2,6-diaminopimelate
Step 1 of 1: diaminopimelate decarboxylase (EC 4.1.1.20). Genes: lysA (HNQ44_000145, A0A7W8CNQ6)
  meso-2,6-diaminopimelate + H(+) = L-lysine + CO2 [RHEA:15101]
